Molybdopterin biosynthesis in Teratosphaeria nubilosa

Class: Cofactor biosynthesis. Proteins placed by automatic annotation (unreviewed entries).

Member: molybdopterin molybdotransferase (EC 2.10.1.1); molybdopterin adenylyltransferase (EC 2.7.7.75). Genes: EJ03DRAFT_388301 (A0A6G1LG78)
  adenylyl-molybdopterin + molybdate = Mo-molybdopterin + AMP + H(+) [RHEA:35047]
  molybdopterin + ATP + H(+) = adenylyl-molybdopterin + diphosphate [RHEA:31331]
Member: molybdopterin-synthase adenylyltransferase (EC 2.7.7.80); molybdopterin synthase sulfurtransferase (EC 2.8.1.11). Genes: uba4 (EJ03DRAFT_282503, A0A6G1KUW8)
  [molybdopterin-synthase sulfur-carrier protein]-C-terminal Gly-Gly + ATP + H(+) = [molybdopterin-synthase sulfur-carrier protein]-C-terminal Gly-Gly-AMP + diphosphate [RHEA:43616]
  [molybdopterin-synthase sulfur-carrier protein]-C-terminal Gly-Gly-AMP + S-sulfanyl-L-cysteinyl-[cysteine desulfurase] + AH2 = [molybdopterin-synthase sulfur-carrier protein]-C-terminal-Gly-aminoethanethioate + L-cysteinyl-[cysteine desulfurase] + A + AMP + 2 H(+) [RHEA:48612]
Member: cyclic pyranopterin monophosphate synthase (EC 4.6.1.17); GTP 3',8-cyclase (EC 4.1.99.22). Genes: EJ03DRAFT_329264 (A0A6G1L359)
  (8S)-3',8-cyclo-7,8-dihydroguanosine 5'-triphosphate = cyclic pyranopterin phosphate + diphosphate [RHEA:49580]
  GTP + AH2 + S-adenosyl-L-methionine = (8S)-3',8-cyclo-7,8-dihydroguanosine 5'-triphosphate + 5'-deoxyadenosine + L-methionine + A + H(+) [RHEA:49576]
Other members. Genes: cnxG (EJ03DRAFT_353598, A0A6G1L2A6)
